Organism: Amborella trichopoda
Source: MapMan bin assignment (PLAZA 5.0)

Genes assigned to this bin (1):
- ATR0174G024

MapMan bin: Protein translocation > mitochondrion > outer mitochondrion membrane SAM insertion system > component SAM/Tob55
Identifier: 23.2.2.1
Parent bin: Protein translocation > mitochondrion > outer mitochondrion membrane SAM insertion system
